Organism: Capsicum annuum
Source: MapMan bin assignment (PLAZA 5.0)

Genes assigned to this bin (1):
- CAN.G1296.1

MapMan bin: Protein modification > targeting peptide maturation > plastid > plastidial inner envelope protease (AraSP)
Identifier: 18.11.3.2
Parent bin: Protein modification > targeting peptide maturation > plastid
